# Nutrient uptake > transition metal homeostasis > transport > molybdate transporter (MOT)

Organism: Arabidopsis thaliana
Source: MapMan bin assignment (MapMan store resource 532)

Genes assigned to this bin (2):
- MOT1 (molybdate transporter 1)
- MOT2 (sulfate transmembrane transporter)

Identifier: 25.4.4.13
Parent bin: Nutrient uptake > transition metal homeostasis > transport
